Amino acid metabolism > biosynthesis > glutamate family > glutamate-derived amino acids > ornithine > N-acetylglutamate synthase
Ceratophyllum demersum, MapMan bin assignment (PLAZA 5.0)

Identifier: 4.1.1.1.1.1
Parent bin: Amino acid metabolism > biosynthesis > glutamate family > glutamate-derived amino acids > ornithine

Genes assigned to this bin (3):
- CDE07G0037
- CDE04G0724
- CDE04G3372
